Organism: Alkalibacter saccharofermentans DSM 14828. Proteins placed by automatic annotation (unreviewed entries).

Other members. Genes: SAMN02746064_00017 (A0A1M4S465), SAMN02746064_00015 (A0A1M4S4E8)

Pathway: Fe-Mo cofactor biosynthesis (cofactor biosynthesis) in Alkalibacter saccharofermentans DSM 14828.
